# Photosynthesis > photophosphorylation > cytochrome b6/f complex > assembly > assembly factor (DAC)

Organism: Asparagus officinalis
Source: MapMan bin assignment (PLAZA 5.0)

Genes assigned to this bin (1):
- evm.TU.AsparagusV1_08.3232.V1.1

Identifier: 1.1.2.9.6
Parent bin: Photosynthesis > photophosphorylation > cytochrome b6/f complex > assembly
